# Protein biosynthesis > ribosome biogenesis > large ribosomal subunit (LSU) > LSU proteome > component RPL27a

Organism: Triticum aestivum
Source: MapMan bin assignment (PLAZA 5.0)

Genes assigned to this bin (3):
- LOC123052112 (60S ribosomal protein L27a-3)
- LOC123044234 (60S ribosomal protein L27a-3)
- LOC123187969 (60S ribosomal protein L27a-3)

Identifier: 17.1.2.1.28
Parent bin: Protein biosynthesis > ribosome biogenesis > large ribosomal subunit (LSU) > LSU proteome
